S-adenosyl-L-methionine biosynthesis in Fasciolopsis buskii

Class: Amino-acid biosynthesis. Proteins placed by automatic annotation (unreviewed entries).

Sub-pathway: S-adenosyl-L-methionine from L-methionine
Step 1 of 1: methionine adenosyltransferase (EC 2.5.1.6). Genes: FBUS_02239 (A0A8E0RNG0)
  L-methionine + ATP + H2O = S-adenosyl-L-methionine + phosphate + diphosphate [RHEA:21080]
